One subsystem of Gut microbiome atlas model msp_1613, a genome-scale metabolic model of unclassified Selenomonadaceae (metagenomic species pangenome msp_1613): 13 reactions.
The model file names no subsystems; reactions are grouped by the subsystem or pathway that their identifiers have in BiGG, VMH, KEGG or MetaCyc, so a group may be only a fragment of its pathway.

1. D-Ribose 1,5-phosphomutase, EC 5.4.2.2, 5.4.2.7
   Ribose 1-phosphate ⇌ ribose-5-phosphate  (cytosol)

2. ATP:D-ribose-5-phosphate pyrophosphotransferase, EC 2.7.6.1
   ATP + ribose-5-phosphate → AMP + PRPP  (cytosol)

3. D-Ribose-5-phosphate ketol-isomerase, EC 5.3.1.6
   ribose-5-phosphate ⇌ D-Ribulose5-phosphate  (cytosol)

4. 6-Phospho-D-gluconate:NADP+ 2-oxidoreductase (decarboxylating), EC 1.1.1.44
   NADP + 6-Phospho-D-gluconate ⇌ NADPH + CO2 + D-Ribulose5-phosphate  (cytosol)

5. D-Ribulose-5-phosphate 3-epimerase, EC 5.1.3.1
   D-Ribulose5-phosphate ⇌ D-Xylulose5-phosphate  (cytosol)

6. beta-D-Glucose:NAD+ 1-oxoreductase, EC 1.1.1.47
   NAD + beta-D-Glucose ⇌ NADH + H+ + Gluconolactone  (cytosol)

7. beta-D-Glucose:NADP+ 1-oxoreductase, EC 1.1.1.47
   NADP + beta-D-Glucose ⇌ NADPH + H+ + Gluconolactone  (cytosol)

8. ATP:D-Gluconate 6-phosphotransferase, EC 2.7.1.12
   ATP + GLCN → ADP + 6-Phospho-D-gluconate  (cytosol)

9. 6-Phospho-D-glucono-1,5-lactone lactonohydrolase, EC 3.1.1.31
   H2O + 6-phospho-D-glucono-1-5-lactone → H+ + 6-Phospho-D-gluconate  (cytosol)

10. 2-Deoxy-D-ribose 1-phosphate 1,5-phosphomutase, EC 5.4.2.7
   deoxyribose-1-phosphate ⇌ deoxyribose-5-phosphate  (cytosol)

11. 2-Deoxy-D-ribose-5-phosphate acetaldehyde-lyase, EC 4.1.2.4
   deoxyribose-5-phosphate ⇌ Acetaldehyde + Glyceraldehyde3-phosphate  (cytosol)

12. Sedoheptulose-7-phosphate:D-glyceraldehyde-3-phosphate, EC 2.2.1.1
   Glyceraldehyde3-phosphate + Sedoheptulose7-phosphate → ribose-5-phosphate + D-Xylulose5-phosphate  (cytosol)

13. glycerate kinase, EC 2.7.1.31
   ATP + Glycerate → ADP + 2-Phospho-D-glycerate  (cytosol)

Subsystem: Pentose phosphate pathway